MapMan bin: Protein biosynthesis > ribosome biogenesis > small ribosomal subunit (SSU) > SSU processome > pre-40S ribosomal subunit nuclear assembly > MPP10 module > assembly factor (Mpp10)
Species: Chlamydomonas reinhardtii
Database: MapMan bin assignment (PLAZA 5.0)
Identifier: 17.1.3.2.1.1.3
Parent bin: Protein biosynthesis > ribosome biogenesis > small ribosomal subunit (SSU) > SSU processome > pre-40S ribosomal subunit nuclear assembly > MPP10 module

Genes assigned to this bin (1):
- CHLRE_08g370601v5 (uncharacterized protein)
